One subsystem of Gut microbiome atlas model msp_0264, a genome-scale metabolic model of Parabacteroides sp. SN4 (metagenomic species pangenome msp_0264): 40 reactions.
The model file names no subsystems; reactions are grouped by the subsystem or pathway that their identifiers have in BiGG, VMH, KEGG or MetaCyc, so a group may be only a fragment of its pathway.

1. 5-Aminolevulinate hydro-lyase(adding 5-aminolevulinate and, EC 4.2.1.24
   2 5-Aminolevulinate → 2 H2O + H+ + Porphobilinogen  (cytosol)

2. Porphobilinogen ammonia-lyase (polymerizing), EC 2.5.1.61, 4.3.1.8
   H2O + 4 Porphobilinogen → 4 NH3 + Hydroxymethylbilane  (cytosol)

3. Hydroxymethylbilane hydro-lyase(cyclizing), EC 4.2.1.75
   Hydroxymethylbilane ⇌ H2O + UroporphyrinogenIII  (cytosol)

4. S-Adenosyl-L-methionine:uroporphyrin-III C-methyltransferase, EC 2.1.1.107
   2 S-Adenosyl-L-methionine + UroporphyrinogenIII ⇌ 2 S-Adenosyl-homocysteine + 2 H+ + Precorrin 2  (cytosol)

5. S-Adenosyl-L-methionine:precorrin-4 C20-methyltransferase, EC 2.1.1.130
   S-Adenosyl-L-methionine + H+ + Precorrin 2 ⇌ S-Adenosyl-homocysteine + Precorrin 3A  (cytosol)

6. S-Adenosyl-L-methionine:1-precorrin-6Y C5,15-methyltransferase, EC 2.1.1.132
   2 S-Adenosyl-L-methionine + Precorrin 6B ⇌ CO2 + 2 S-Adenosyl-homocysteine + 2 H+ + Precorrin 8  (cytosol)

7. S-Adenosyl-L-methionine:precorrin-3B C17-methyltransferase, EC 2.1.1.131
   S-Adenosyl-L-methionine + Precorrin 3B ⇌ S-Adenosyl-homocysteine + 2 H+ + Precorrin 4  (cytosol)

8. S-adenosyl-L-methionine:precorrin-4 C11 methyltransferase, EC 2.1.1.133
   S-Adenosyl-L-methionine + Precorrin 4 ⇌ S-Adenosyl-homocysteine + H+ + Precorrin 5  (cytosol)

9. precorrin-3B C17-methyltransferase, EC 2.1.1.131
   S-Adenosyl-L-methionine + Cobalt-precorrin 3 ⇌ S-Adenosyl-homocysteine + H+ + Cobalt-precorrin 4  (cytosol)

10. cobalt-precorrin-4 methyltransferase, EC 2.1.1.133
   S-Adenosyl-L-methionine + Cobalt-precorrin 4 ⇌ S-Adenosyl-homocysteine + Cobalt-precorrin 5  (cytosol)

11. rxn07587, EC 2.1.1.195
   S-Adenosyl-homocysteine + H+ + Cobalt-precorrin 6 → S-Adenosyl-L-methionine + Cobalt-precorrin 5B  (cytosol)

12. coproporphyrinogen-III:S-adenosyl-L-methionine, EC 1.3.99.22
   2 S-Adenosyl-L-methionine + CoproporphyrinogenIII ⇌ 2 CO2 + 2 L-Methionine + ProtoporphyrinogenIX + 2 5'-Deoxyadenosine  (cytosol)

13. S-adenosyl-L-methionine:cobalt-factor-II C20-methyltransferase, EC 2.1.1.151
   S-Adenosyl-L-methionine + Cobalt-precorrin 2 ⇌ S-Adenosyl-homocysteine + Cobalt-factor III  (cytosol)

14. Precorrin 8X 11,12-methylmutase, EC 5.4.1.2
   H+ + Precorrin 8 ⇌ Hydrogenobyrinate  (cytosol)

15. rxn06887, EC 6.3.5.9
   2 H2O + 2 ATP + 2 L-Glutamine + Hydrogenobyrinate ⇌ 2 ADP + 2 Phosphate + 2 L-Glutamate + 2 H+ + Hydrogenobyrinate diamide  (cytosol)

16. adenosylcobyric acid synthase (glutamine-hydrolysing), EC 6.3.5.10
   4 H2O + 4 ATP + 4 L-Glutamine + Adenosyl cobyrinate diamide ⇌ 4 ADP + 4 Phosphate + 4 L-Glutamate + 4 H+ + Adenosylcobyric acid  (cytosol)

17. L-Glutamate:tRNA(Glu) ligase (AMP-forming), EC 6.1.1.17, 6.1.1.24
   ATP + L-Glutamate + H+ + tRNA-Glu → PPi + AMP + L-Glutamyl-tRNA-Glu  (cytosol)

18. L-glutamate-semialdehyde: NADP+, EC 1.2.1.70
   NADPH + H+ + L-Glutamyl-tRNA-Glu ⇌ NADP + L-Glutamate1-semialdehyde + tRNA-Glu  (cytosol)

19. (S)-4-Amino-5-oxopentanoate 4,5-aminomutase, EC 5.4.3.8
   5-Aminolevulinate ⇌ L-Glutamate1-semialdehyde  (cytosol)

20. rxn06979, EC 6.3.1.-
   2 H2O + 2 ATP + 2 L-Glutamine + Cobyrinate ⇌ 2 ADP + 2 Phosphate + 2 L-Glutamate + 2 H+ + Cob(II)yrinate diamide  (cytosol)

21. cobaltochelatase, EC 6.6.1.2
   H2O + ATP + Co2+ + Hydrogenobyrinate diamide ⇌ ADP + Phosphate + 2 H+ + Cob(II)yrinate diamide  (cytosol)

22. cob(II)yrinic acid-a,c-diamide:FMN oxidoreductase, EC 1.16.8.1
   FMNH2 + 2 Cob(II)yrinate diamide → FMN + 2 H+ + 2 Cob(I)yrinate diamide  (cytosol)

23. adenosylcobyric acid:(R)-1-aminopropan-2-yl phosphate ligase, EC 6.3.1.10
   ATP + (R)-1-Aminopropan-2-yl phosphate + Adenosylcobyric acid ⇌ ADP + Phosphate + 2 H+ + Adenosyl cobinamide phosphate  (cytosol)

24. Adenosyl cobinamide kinase, EC 2.7.1.156
   ADP + H+ + Adenosyl cobinamide phosphate → ATP + Adenosyl cobinamide  (cytosol)

25. ATP:cobinamide Cobeta-adenosyltransferase, EC 2.5.1.17
   Triphosphate + Adenosyl cobinamide → ATP + Cobinamide  (cytosol)

26. adenosylcobyric acid:(R)-1-aminopropan-2-ol ligase (ADP-forming), EC 6.3.1.10
   ADP + Phosphate + H+ + Adenosyl cobinamide → ATP + 1-Aminopropan-2-ol + Adenosylcobyric acid  (cytosol)

27. Adenosyl cobinamide phosphate guanyltransferase, EC 2.7.7.62
   GTP + H+ + Adenosyl cobinamide phosphate ⇌ PPi + Adenosylcobinamide-GDP  (cytosol)

28. Adenosylcobalamin 5'-phosphate synthase, EC 2.7.8.26
   alpha-Ribazole + Adenosylcobinamide-GDP ⇌ GMP + Calomide  (cytosol)

29. cob(I)alamin adenosyltransferase, EC 2.5.1.17
   ATP + Cbl ⇌ Calomide + Triphosphate  (cytosol)

30. ATP:cob(I)yrinic acid-a,c-diamide Cobeta-adenosyltransferase, EC 2.5.1.17
   Triphosphate + Adenosyl cobyrinate diamide → ATP + Cob(I)yrinate diamide  (cytosol)

31. rxn04413, EC 2.7.1.156
   GDP + H+ + Adenosyl cobinamide phosphate → GTP + Adenosyl cobinamide  (cytosol)

32. Uroporphyrinogen-III carboxy-lyase, EC 4.1.1.37
   4 H+ + UroporphyrinogenIII ⇌ 4 CO2 + CoproporphyrinogenIII  (cytosol)

33. Fe(II):oxygen oxidoreductase, EC 1.16.3.1
   O2 + 4 H+ + 4 Fe2+ → 2 H2O + 4 fe3  (cytosol)

34. Protoporphyrin ferro-lyase, EC 4.99.1.1
   Protoporphyrin + Fe2+ → Heme + 2 H+  (cytosol)

35. Nicotinate-nucleotide:dimethylbenzimidazole, EC 2.4.2.21
   Nicotinate ribonucleotide + Dimethylbenzimidazole ⇌ H+ + Niacin + alpha-Ribazole 5'-phosphate  (cytosol)

36. alpha-ribazole 5-phosphate phosphatase, EC 3.1.3.73
   H2O + alpha-Ribazole 5'-phosphate → Phosphate + H+ + alpha-Ribazole  (cytosol)

37. Uroporphyrinogen I carboxy-lyase, EC 4.1.1.37
   4 H+ + UroporphyrinogenI ⇌ 4 CO2 + CoproporphyrinogenI  (cytosol)

38. sirohydrochlorin cobalt-lyase, EC 4.99.1.3
   Cobalt-precorrin 2 → 2 H+ + Co2+ + Sirohydrochlorin  (cytosol)

39. precorrin-8X methylmutase, EC 5.4.1.2
   Cobalt-precorrin 8 ⇌ Cobyrinate  (cytosol)

40. L-threonine-O-3-phosphate carboxy-lyase, EC 4.1.1.81
   H+ + L-Threonine phosphate → CO2 + (R)-1-Aminopropan-2-yl phosphate  (cytosol)

Subsystem: Porphyrin and chlorophyll metabolism